Organism: Thiemannella venezuelensis. Proteins placed by automatic annotation (unreviewed entries).

Member: thymidylate synthase (FAD) (EC 2.1.1.148). Genes: thyX (FHS22_006328, A0A841DIP7)
  dUMP + (6R)-5,10-methylene-5,6,7,8-tetrahydrofolate + NADPH + H(+) = dTMP + (6S)-5,6,7,8-tetrahydrofolate + NADP(+) [RHEA:29043]

Pathway: dTTP biosynthesis (pyrimidine metabolism) in Thiemannella venezuelensis.
